Ergot alkaloid biosynthesis in [Torrubiella] hemipterigena

Class: Alkaloid biosynthesis. Proteins placed by automatic annotation (unreviewed entries).

Other members. Genes: VHEMI01321 (A0A0A1T4G8)
